L-threonine degradation via oxydo-reductase pathway in Runella aurantiaca

Class: Amino-acid degradation. Proteins placed by automatic annotation (unreviewed entries).

Sub-pathway: glycine from L-threonine
Step 2 of 2: glycine C-acetyltransferase (EC 2.3.1.29). Genes: kbl (DVG78_02110, A0A369IGG9)
  glycine + acetyl-CoA = (2S)-2-amino-3-oxobutanoate + CoA [RHEA:20736]
